4-aminobenzoate biosynthesis

Organism: Panicum hallii
Source: PhalliiCyc enzyme list, placed on PMN pathways by enzyme name (computationally predicted pathway/genome database)

Reaction steps:
1. chorismate + L-glutamine => 4-amino-4-deoxychorismate + L-glutamate (EC 2.6.1.85; PABASYN-RXN)
   enzyme: 4-amino-4-deoxychorismate synthase, encoded by Pahal.4G026100
2. 4-amino-4-deoxychorismate => H+ + 4-aminobenzoate + pyruvate (EC 4.1.3.38; ADCLY-RXN)
   enzyme: aminodeoxychorismate lyase, encoded by Pahal.3G069300, Pahal.2G056700, Pahal.5G537600, Pahal.1G110600

Genes (5): Pahal.4G026100, Pahal.3G069300, Pahal.2G056700, Pahal.5G537600, Pahal.1G110600

Identifier: PWY-6543
Synonyms: pABA biosynthesis I; plastidial PABA biosynthesis; PABA biosynthesis in plastids; p-aminobenzoate biosynthesis I
Pathway class: 4-Aminobenzoate Biosynthesis
Linked pathways: 4-aminobenzoate -> tetrahydrofolate biosynthesis I
Evidence in the reference record: experimental

Summary (from the reference record of this pathway):
4-Aminobenzoate is an important metabolic intermediate, leading to the biosynthesis of various products such as folates, ubiquinone (in eukaryotes), and various bacterial antibiotics (e.g.. candicidin). 4-Aminobenzoate is produced from chorismate in two steps. In the first step EC 2.6.1.85, aminodeoxychorismate synthase, synthesizes 4-amino-4-deoxychorismate from chorismate and L-glutamine. The enzyme is composed from two subunit, PabA and PabB (in some organisms they are fused together into a bifunctional protein). PabA functions as a glutaminase, but only when in complex with PabB. PabB is an aminodeoxychorismate synthase that utilizes chorismate, and the nacent ammonia derived from glutamine hydrolysis by PabA, as substrates. In the absence of PabA, PabB can utilize added ammonia (at a reduced rate) to aminate chorismate and produce 4-amino-4-deoxychorismate [PMID 1637823, 2251281]. In the second step EC 4.1.3.38, aminodeoxychorismate lyase (PabC), forms the final product. The reaction involves the elimination of pyruvate from 4-amino-4-deoxychorismate with concomitant aromatization of the cyclohexadiene ring. The enzyme is classified as an α,β-lyase of the fold-type IV family, and requires pyridoxal 5'-phosphate for activity [PMID 11011151].
